Chlorocyclohexane and chlorobenzene degradation - Bacillus velezensis YAU B9601-Y2
KEGG pathway bqy00361
Organism: Bacillus velezensis YAU B9601-Y2 (Prokaryotes > Bacteria > Bacilli > Bacillus)
The steps and any description are KEGG's general ones. This genome's genes are matched to them by orthology.
Class: Metabolism > Xenobiotics biodegradation and metabolism

[Reactions]
* Chloroacetic acid => Glycolate. Chloroacetic acid + H2O <=> Glycolate + Hydrochloric acid (R05287, EC 3.8.1.2). Catalysed by 2-haloacid dehalogenase: yfnB (MUS_0203).
* 4-Chlorocatechol => 5-Chloro-2-hydroxymuconic semialdehyde. 4-Chlorocatechol + Oxygen <=> 5-Chloro-2-hydroxymuconic semialdehyde (R05406, EC 1.13.11.2). Catalysed by catechol 2,3-dioxygenase: yfiE (MUS_0847).

[Compounds on the reference map, across all species]
CO2; Succinate; Catechol; Phenol; Glycolate; Hydroquinone; 2-Hydroxymuconate semialdehyde; Benzene; 4-Chlorophenol; 2-Maleylacetate; 4-Chlorocatechol; Pentachlorophenol; 2,4-Dichlorophenol; Benzene-1,2,4-triol; 3,5-Dichlorocatechol; Tetrachlorohydroquinone; 2-Chloro-cis,cis-muconate; 3-Chloro-cis,cis-muconate; 2,4-Dichlorophenoxyacetate; 2,4-Dichloro-cis,cis-muconate; cis-1,2-Dihydrobenzene-1,2-diol; cis-4-Carboxymethylenebut-2-en-4-olide; 2-Chloro-2,5-dihydro-5-oxofuran-2-acetate; cis-2-Chloro-4-carboxymethylenebut-2-en-1,4-olide; trans-2-Chloro-4-carboxymethylenebut-2-en-1,4-olide; 3-Chlorocatechol; 6-Chlorobenzene-1,2,4-triol; 2-Chloromaleylacetate; 1,2,4-Trichlorobenzene; gamma-Pentachlorocyclohexene; 1,3,4,6-Tetrachloro-1,4-cyclohexadiene; 2,4,5-Trichloro-2,5-cyclohexadiene-1-ol; 2,5-Dichloro-2,5-cyclohexadiene-1,4-diol; 2,5-Dichlorohydroquinone; Chlorohydroquinone; 2,5-Dichlorophenol; cis,cis-4-Hydroxymuconic semialdehyde; Chloroacetic acid; beta-1,2,3,4,5,6-Hexachlorocyclohexane; delta-3,4,5,6-Tetrachlorocyclohexene; Chlorobenzene; Lindane; 4-Chlorophenoxyacetate; 5-Chloro-2-hydroxymuconic semialdehyde; Protoanemonin; cis-Acetylacrylate; 1,4-Dichlorobenzene; 3,6-Dichloro-cis-1,2-dihydroxycyclohexa-3,5-diene; 3,6-Dichlorocatechol; 2,5-Dichloro-cis,cis-muconate; 2,6-Dichlorophenol; 2,6-Dichlorohydroquinone; 2,4,6-Trichlorophenol; 2,3,6-Trichlorohydroquinone; 2,4,5-Trichlorophenoxyacetic acid; 2,4,5-Trichlorophenol; 5-Chloro-1,2,4-trihydroxybenzene; 2-Hydroxy-1,4-benzoquinone; 5,6-Dichloro-1,3-cyclohexadiene; 3,4,6-Trichlorocatechol; 3,4,6-Trichloro-cis-1,2-dihydroxycyclohexa-3,5-diene; 2,3,5-Trichloro-cis,cis-muconate; 2,5-Dichloro-carboxymethylenebut-2-en-4-olide; 2,5-Dichloro-4-oxohex-2-enedioate; 2-Chloro-3-oxoadipate; 3-Chloro-cis-1,2-dihydroxycyclohexa-3,5-diene; trans-4-Carboxymethylenebut-2-en-4-olide; 2,4-Dichloroaniline; 4-Chloroaniline; beta-2,3,4,5,6-Pentachlorocyclohexanol; beta-2,3,5,6-Tetrachloro-1,4-cyclohexanediol; 3-Chloro-2-hydroxymuconic semialdehyde; 1,2,3,4-Tetrachlorobenzene; cis-Chlorobenzene dihydrodiol; Tetrachlorocatechol; Tetrachloro-cis,cis-muconate; 2,3,5-Trichlorodienelactone; 2,3,5-Trichloromaleylacetate; 2,4-Dichloro-3-oxoadipate; Chloranil; 2,6-Dichloro-p-benzoquinone; 2,5-Dichloro-p-benzoquinone; 5-Chloro-2-hydroxy-p-benzoquinone

[Related pathways]
* Citrate cycle (TCA cycle); Benzoate degradation; Glyoxylate and dicarboxylate metabolism
